Organism: Streptomyces cyaneochromogenes. Proteins placed by automatic annotation (unreviewed entries).

Sub-pathway: N(2)-acetyl-L-ornithine from L-glutamate
Step 1 of 4: amino-acid N-acetyltransferase (EC 2.3.1.1); glutamate N-acetyltransferase (EC 2.3.1.35). Genes: argJ (EJ357_08750, A0A3S9M381)
  L-glutamate + acetyl-CoA = N-acetyl-L-glutamate + CoA + H(+) [RHEA:24292]
  N(2)-acetyl-L-ornithine + L-glutamate = N-acetyl-L-glutamate + L-ornithine [RHEA:15349]
Step 2 of 4: acetylglutamate kinase (EC 2.7.2.8). Genes: argB (EJ357_08745, A0A3Q9EQA7)
  N-acetyl-L-glutamate + ATP = N-acetyl-L-glutamyl 5-phosphate + ADP [RHEA:14629]
Step 3 of 4: N-acetyl-gamma-glutamyl-phosphate reductase (EC 1.2.1.38). Genes: argC (EJ357_08755, A0A3Q9EQ29)
  N-acetyl-L-glutamate 5-semialdehyde + phosphate + NADP(+) = N-acetyl-L-glutamyl 5-phosphate + NADPH + H(+) [RHEA:21588]
Step 4 of 4: acetylornithine transaminase (EC 2.6.1.11). Genes: argD (EJ357_08740, A0A3Q9ELY2)
  N(2)-acetyl-L-ornithine + 2-oxoglutarate = N-acetyl-L-glutamate 5-semialdehyde + L-glutamate [RHEA:18049]

Sub-pathway: carbamoyl phosphate from bicarbonate
Step 1 of 1: carbamoyl-phosphate synthase (glutamine-hydrolyzing) (EC 6.3.5.5). Genes: carA (EJ357_08200, A0A3S9M2K4)
  hydrogencarbonate + L-glutamine + 2 ATP + H2O = carbamoyl phosphate + L-glutamate + 2 ADP + phosphate + 2 H(+) [RHEA:18633]
  L-glutamine + H2O = L-glutamate + NH4(+) [RHEA:15889]
Step 1 of 1: carbamoyl-phosphate synthase (glutamine-hydrolyzing) (EC 6.3.5.5); carbamoyl-phosphate synthase (ammonia) (EC 6.3.4.16). Genes: carB (EJ357_08195, A0A3Q9EQD9)
  hydrogencarbonate + L-glutamine + 2 ATP + H2O = carbamoyl phosphate + L-glutamate + 2 ADP + phosphate + 2 H(+) [RHEA:18633]
  hydrogencarbonate + NH4(+) + 2 ATP = carbamoyl phosphate + 2 ADP + phosphate + 2 H(+) [RHEA:18029]

Sub-pathway: L-arginine from L-ornithine and carbamoyl phosphate
Step 2 of 3: argininosuccinate synthase (EC 6.3.4.5). Genes: argG (EJ357_35505, A0A3Q9ESA4)
  L-citrulline + L-aspartate + ATP = 2-(N(omega)-L-arginino)succinate + AMP + diphosphate + H(+) [RHEA:10932]
Step 3 of 3: argininosuccinate lyase (EC 4.3.2.1). Genes: argH (EJ357_08700, A0A3Q9ELZ7)
  2-(N(omega)-L-arginino)succinate = fumarate + L-arginine [RHEA:24020]

Not placed at a step:
Other members. Genes: argH (EJ357_01030, A0A3Q9END9), argR (EJ357_08735, A0A3Q9EQI6)

Pathway: L-arginine biosynthesis (amino-acid biosynthesis) in Streptomyces cyaneochromogenes.
